A KEGG organism pathway
Organism: Nocardiopsis akebiae (Prokaryotes > Bacteria > Actinomycetota > Nocardiopsis)
Derived from the reference map by orthology, which does not show that the pathway is active here.

## Reaction sequence 1
1) 5-Phospho-alpha-D-ribose 1-diphosphate <=> 1-(5-Phospho-D-ribosyl)-ATP. 1-(5-Phospho-D-ribosyl)-ATP + Diphosphate <=> ATP + 5-Phospho-alpha-D-ribose 1-diphosphate (R01071, EC 2.4.2.17). Catalysed by ATP phosphoribosyltransferase: KGD83_28135.
2) 1-(5-Phospho-D-ribosyl)-ATP => Phosphoribosyl-AMP. 1-(5-Phospho-D-ribosyl)-ATP + H2O <=> Phosphoribosyl-AMP + Diphosphate (R04035, EC 3.6.1.31). Catalysed by phosphoribosyl-ATP pyrophosphohydrolase: KGD83_28140.
3) Phosphoribosyl-AMP => 5-(5-Phospho-D-ribosylaminoformimino)-1-(5-phosphoribosyl)-imidazole-4-carboxamide. Phosphoribosyl-AMP + H2O <=> 5-(5-Phospho-D-ribosylaminoformimino)-1-(5-phosphoribosyl)-imidazole-4-carboxamide (R04037, EC 3.5.4.19). Catalysed by phosphoribosyl-AMP cyclohydrolase: hisI (KGD83_09685).
4) 5-(5-Phospho-D-ribosylaminoformimino)-1-(5-phosphoribosyl)-imidazole-4-carboxamide <=> N-(5'-Phospho-D-1'-ribulosylformimino)-5-amino-1-(5''-phospho-D-ribosyl)-4-imidazolecarboxamide (R04640, EC 5.3.1.16). Catalysed by phosphoribosyl isomerase A: priA (KGD83_09655).
5) N-(5'-Phospho-D-1'-ribulosylformimino)-5-amino-1-(5''-phospho-D-ribosyl)-4-imidazolecarboxamide => D-erythro-1-(Imidazol-4-yl)glycerol 3-phosphate. N-(5'-Phospho-D-1'-ribulosylformimino)-5-amino-1-(5''-phospho-D-ribosyl)-4-imidazolecarboxamide + L-Glutamine <=> D-erythro-1-(Imidazol-4-yl)glycerol 3-phosphate + 1-(5'-Phosphoribosyl)-5-amino-4-imidazolecarboxamide + L-Glutamate (R04558, EC 4.3.2.10). Catalysed by imidazole glycerol-phosphate synthase subunit HisF: hisF (KGD83_09660); imidazole glycerol-phosphate synthase subunit HisH: hisH (KGD83_09650).
6) D-erythro-1-(Imidazol-4-yl)glycerol 3-phosphate => 3-(Imidazol-4-yl)-2-oxopropyl phosphate. D-erythro-1-(Imidazol-4-yl)glycerol 3-phosphate <=> 3-(Imidazol-4-yl)-2-oxopropyl phosphate + H2O (R03457, EC 4.2.1.19). Catalysed by imidazoleglycerol-phosphate dehydratase: hisB (KGD83_09640).
7) 3-(Imidazol-4-yl)-2-oxopropyl phosphate <=> L-Histidinol phosphate. L-Histidinol phosphate + 2-Oxoglutarate <=> 3-(Imidazol-4-yl)-2-oxopropyl phosphate + L-Glutamate (R03243, EC 2.6.1.9). Catalysed by histidinol-phosphate aminotransferase: hisC (KGD83_01945), KGD83_07905, KGD83_09635.
8) L-Histidinol phosphate => L-Histidinol. L-Histidinol phosphate + H2O <=> L-Histidinol + Orthophosphate (R03013, EC 3.1.3.15). Catalysed by histidinol-phosphatase: hisN (KGD83_06270).
9) L-Histidinol => L-Histidinal. L-Histidinol + NAD+ <=> L-Histidinal + NADH + H+ (R03012, EC 1.1.1.23). Catalysed by histidinol dehydrogenase: hisD (KGD83_09630).
10) L-Histidinal => L-Histidine. L-Histidinal + H2O + NAD+ <=> L-Histidine + NADH + H+ (R01163, EC 1.1.1.23). Catalysed by histidinol dehydrogenase: hisD.

## Reaction sequence 2 (genes listed for only part of it)
1) L-Histidine => Urocanate. L-Histidine <=> Urocanate + Ammonia (R01168, EC 4.3.1.3). Catalysed by histidine ammonia-lyase: KGD83_01545, hutH (KGD83_10590).
2) Urocanate => 4-Imidazolone-5-propanoate. 4-Imidazolone-5-propanoate <=> Urocanate + H2O (R02914, EC 4.2.1.49). Catalysed by urocanate hydratase: KGD83_10595.
3) 4-Imidazolone-5-propanoate => N-Formimino-L-glutamate. 4-Imidazolone-5-propanoate + H2O <=> N-Formimino-L-glutamate (R02288, EC 3.5.2.7). Catalysed by imidazolonepropionase: KGD83_22300, hutI (KGD83_10610).
4) N-Formimino-L-glutamate => N-Formyl-L-glutamate. Reaction R02286. No gene is listed for this step.
5) N-Formyl-L-glutamate => L-Glutamate. Reaction R00525. No gene is listed for this step.

## Reaction sequence 3 (genes listed for only part of it)
1) L-Glutamate + L-Cysteine => gamma-L-Glutamyl-L-cysteine. ATP + L-Glutamate + L-Cysteine <=> ADP + Orthophosphate + gamma-L-Glutamyl-L-cysteine (R00894, EC 6.3.2.2). Catalysed by glutamate---cysteine ligase: egtA (KGD83_22525).
2) New starting compound: L-Histidine => Hercynine. L-Histidine + 3 S-Adenosyl-L-methionine + H+ <=> Hercynine + 3 S-Adenosyl-L-homocysteine (R01169, EC 2.1.1.44). Catalysed by L-histidine Nalpha-methyltransferase: egtD (KGD83_22510).
3) gamma-L-Glutamyl-L-cysteine + Hercynine => gamma-L-Glutamyl-S-(hercyn-2-yl)-L-cysteine S-oxide. Hercynine + gamma-L-Glutamyl-L-cysteine + Oxygen <=> gamma-L-Glutamyl-S-(hercyn-2-yl)-L-cysteine S-oxide + H2O (R11013, EC 1.14.99.50). Catalysed by gamma-glutamyl hercynylcysteine S-oxide synthase: egtB (KGD83_22520).
4) gamma-L-Glutamyl-S-(hercyn-2-yl)-L-cysteine S-oxide => S-(Hercyn-2-yl)-L-cysteine S-oxide. gamma-L-Glutamyl-S-(hercyn-2-yl)-L-cysteine S-oxide + H2O <=> S-(Hercyn-2-yl)-L-cysteine S-oxide + L-Glutamate (R11021, EC 3.5.1.118). Catalysed by gamma-glutamyl hercynylcysteine S-oxide hydrolase: egtC (KGD83_22515).
5) S-(Hercyn-2-yl)-L-cysteine S-oxide => Ergothioneine. Reaction R11023. No gene is listed for this step.

## Further reactions
- Imidazole-4-acetaldehyde => Imidazole-4-acetate. Imidazole-4-acetaldehyde + NAD+ + H2O <=> Imidazole-4-acetate + NADH + H+ (R04065, EC 1.2.1.3). Catalysed by aldehyde dehydrogenase (NAD+): KGD83_08020, KGD83_09375, KGD83_15920.

Name of this pathway: Histidine metabolism - Nocardiopsis akebiae
KEGG pathway nake00340
Class: Metabolism > Amino acid metabolism

## Modules complete in this genome
- Histidine biosynthesis, PRPP => histidine (M00026)
